Phenylacetate degradation in Streptomyces oceani

Class: Aromatic compound metabolism. Proteins placed by automatic annotation (unreviewed entries).

Member: phenylacetate--CoA ligase (EC 6.2.1.30). Genes: AN216_20230 (A0A1E7JXW9)
  2-phenylacetate + ATP + CoA = phenylacetyl-CoA + AMP + diphosphate [RHEA:20956]
